4 hydroxyphenylacetate catabolism in Treponema lecithinolyticum ATCC 700332
Subsystem of EMBL GEMs Treponema lecithinolyticum ATCC 700332, a genome-scale metabolic model of Treponema lecithinolyticum ATCC 700332. It holds 7 reactions and 2 genes.
The model file names no subsystems; reactions are grouped by the subsystem or pathway that their identifiers have in BiGG, VMH, KEGG or MetaCyc, so a group may be only a fragment of its pathway.

1. 4 hydroxyphenylacetate 3 monooxygenase FADH2, EC 1.14.14.9
   FADH2 + O2 + 4-Hydroxyphenylacetate → FAD + H2O + 3-4-Dihydroxyphenylacetate  (cytosol)

2. 3 4 dihydroxyphenylacetate 2 3 dioxygenase, EC 1.13.11.15
   O2 + 3-4-Dihydroxyphenylacetate → H+ + 2-Hydroxy-5-carboxymethylmuconate-Semialdehyde  (cytosol)

3. 4 carboxy 2 hydroxymuconate 6 semialdehyde dehydrogenase, EC 1.2.1.60
   H2O + NAD+ + 2-Hydroxy-5-carboxymethylmuconate-Semialdehyde → 2 H+ + NADH + 5-Carboxymethyl-2-hydroxymuconate  (cytosol)
   Genes: WP_021686218.1

4. 5 carboxymethyl 2 hydroxymuconate delta isomerase, EC 5.3.3.10
   5-Carboxymethyl-2-hydroxymuconate → 5-Carboxy-2-oxohept-3-enedioate  (cytosol)

5. 5 carboxy 2 oxohept 3 enedioate decarboxylation
   H+ + 5-Carboxy-2-oxohept-3-enedioate → CO2 + 2-Hydroxyhepta-2-4-dienedioate  (cytosol)
   Genes: HMPREF9193_RS07630

6. 2hh24dd hydratase
   H2O + 2-Hydroxyhepta-2-4-dienedioate → 4-Hydroxy-2-ketopimelate  (cytosol)

7. 4h2kpi Lyase, EC 4.1.2.52
   4-Hydroxy-2-ketopimelate → Pyruvate + Succinic semialdehyde  (cytosol)